Pentose phosphate pathway in Enterococcus flavescens ERR2221403
Subsystem of AGORA2 Enterococcus flavescens ERR2221403, a genome-scale metabolic model of Enterococcus flavescens ERR2221403, version 2.01. It holds 24 reactions and 29 genes.

1. 2-dehydro-3-deoxy-D-gluconate-6-phosphate (EDA_R), EC 4.1.2.14
   2-Dehydro-3-deoxy-D-gluconate 6-phosphate <-> Glyceraldehyde 3-phosphate + Pyruvate  (cytosol)
   Genes: (ERR2221403.contigs.RAST.CDS.2288 or ERR2221403.contigs.RAST.CDS.1831) and (ERR2221403.contigs.RAST.CDS.1831 or ERR2221403.contigs.RAST.CDS.2288)
   MetaNetX MNXR55318

2. 2-Deoxy-D-ribose-5-phosphate acetaldehyde-lyase (DRPAr), EC 4.1.2.4
   2-deoxy-D-ribose 5-phosphate(2-) <-> Acetaldehyde + Glyceraldehyde 3-phosphate  (cytosol)
   Genes: ERR2221403.contigs.RAST.CDS.1944 or ERR2221403.contigs.RAST.CDS.729 or ERR2221403.contigs.RAST.CDS.3262
   MetaNetX MNXR50871

3. Transaldolase (TALA), EC 2.2.1.2
   Glyceraldehyde 3-phosphate + Sedoheptulose 7-phosphate <-> D-Erythrose 4-phosphate + D-Fructose 6-phosphate  (cytosol)
   Genes: ERR2221403.contigs.RAST.CDS.2864
   KEGG R01827; MetaNetX MNXR104715

4. Sedoheptulose 1,7-bisphosphate D-glyceraldehyde-3-phosphate-lyase (FBA3), EC 4.1.2.13
   Sedoheptulose 1,7-bisphosphate <-> Dihydroxyacetone phosphate + D-Erythrose 4-phosphate  (cytosol)
   Genes: ERR2221403.contigs.RAST.CDS.1746 or ERR2221403.contigs.RAST.CDS.3418 or ERR2221403.contigs.RAST.CDS.788
   MetaNetX MNXR2186

5. Transketolase (TKT2), EC 2.2.1.1
   D-Erythrose 4-phosphate + D-xylulose 5-phosphate(2-) <-> D-Fructose 6-phosphate + Glyceraldehyde 3-phosphate  (cytosol)
   Genes: ERR2221403.contigs.RAST.CDS.1404 or (ERR2221403.contigs.RAST.CDS.2929 or ERR2221403.contigs.RAST.CDS.609) or (ERR2221403.contigs.RAST.CDS.608 or ERR2221403.contigs.RAST.CDS.2930)
   KEGG R01830; MetaNetX MNXR104869

6. Transketolase (TKT1), EC 2.2.1.1
   alpha-D-Ribose 5-phosphate + D-xylulose 5-phosphate(2-) <-> Glyceraldehyde 3-phosphate + Sedoheptulose 7-phosphate  (cytosol)
   Genes: ERR2221403.contigs.RAST.CDS.1404 or (ERR2221403.contigs.RAST.CDS.2929 or ERR2221403.contigs.RAST.CDS.609) or (ERR2221403.contigs.RAST.CDS.608 or ERR2221403.contigs.RAST.CDS.2930)
   MetaNetX MNXR104868

7. ATPSedoheptulose 7-phosphate 1-phosphotransferase (PFK_3), EC 2.7.1.11
   ATP + Sedoheptulose 7-phosphate -> ADP + H+ + Sedoheptulose 1,7-bisphosphate  (cytosol)
   Genes: ERR2221403.contigs.RAST.CDS.1667
   MetaNetX MNXR4174

8. beta-D-Glucose-6-phosphateNADP+ 1-oxoreductase (G6PBDH), EC 1.1.1.49
   beta-D-glucose 6-phosphate + NADP+ <-> 6-phospho-D-glucono-1,5-lactone + H+ + NADPH  (cytosol)
   Genes: ERR2221403.contigs.RAST.CDS.1570
   MetaNetX MNXR2456

9. 6-Phosphogluconolactonase (PGL), EC 3.1.1.31
   6-phospho-D-glucono-1,5-lactone + H2O -> 6-Phospho-D-gluconate + H+  (cytosol)
   Genes: ERR2221403.contigs.RAST.CDS.160
   Rhea 12559; KEGG R02035; MetaNetX MNXR102539

10. Phosphogluconate Dehydrogenase (GND), EC 1.1.1.351, 1.1.1.44
   6-Phospho-D-gluconate + NADP+ -> CO2 + NADPH + D-ribulose 5-phosphate(2-)  (cytosol)
   Genes: ERR2221403.contigs.RAST.CDS.1822 or ERR2221403.contigs.RAST.CDS.1671
   Rhea 10119; KEGG R01528; MetaNetX MNXR100389

11. Ribulose 5-Phosphate 3-Epimerase (RPE), EC 5.1.3.1
   D-ribulose 5-phosphate(2-) <-> D-xylulose 5-phosphate(2-)  (cytosol)
   Genes: ERR2221403.contigs.RAST.CDS.514
   KEGG R01529; MetaNetX MNXR104083

12. D-Xylulose 5-phosphate D-glyceraldehyde-3-phosphate-lyase (XU5PG3PL), EC 4.1.2.22
   phosphate + D-xylulose 5-phosphate(2-) -> Acetyl phosphate + Glyceraldehyde 3-phosphate + H2O  (cytosol)
   Genes: ERR2221403.contigs.RAST.CDS.3046
   MetaNetX MNXR79509

13. Ribose-5-Phosphate Isomerase (RPI), EC 5.3.1.6
   alpha-D-Ribose 5-phosphate <-> D-ribulose 5-phosphate(2-)  (cytosol)
   Genes: ERR2221403.contigs.RAST.CDS.3248
   MetaNetX MNXR104084

14. phosphogluconate dehydrogenase, NAD-dependent (GND2)
   6-Phospho-D-gluconate + NAD+ -> CO2 + NADH + D-ribulose 5-phosphate(2-)  (cytosol)
   Genes: ERR2221403.contigs.RAST.CDS.1822 or ERR2221403.contigs.RAST.CDS.1671
   MetaNetX MNXR22552

15. glucose 6-phosphate dehydrogenase (G6PDH2)
   D-Glucose 6-phosphate + NADP+ -> 6-phospho-D-glucono-1,5-lactone + H+ + NADPH  (cytosol)
   Genes: ERR2221403.contigs.RAST.CDS.1570

16. gluconokinase (GNK), EC 2.7.1.12
   ATP + D-gluconate -> 6-Phospho-D-gluconate + ADP + H+  (cytosol)
   Genes: ERR2221403.contigs.RAST.CDS.2285
   Rhea 19436; KEGG R01737; MetaNetX MNXR100390

17. beta-D-Glucose:NAD+ 1-oxoreductase (GNOX), EC 1.1.1.47
   beta D-glucose + NAD+ <-> Gluconolactone + H+ + NADH  (cytosol)
   Genes: ERR2221403.contigs.RAST.CDS.533
   MetaNetX MNXR14840

18. beta-D-Glucose:NADP+ 1-oxoreductase (GNOXy), EC 1.1.1.47
   beta D-glucose + NADP+ <-> Gluconolactone + H+ + NADPH  (cytosol)
   Genes: ERR2221403.contigs.RAST.CDS.533
   MetaNetX MNXR6068

19. Phosphopentomutase (PPM), EC 5.4.2.-, 5.4.2.2, 5.4.2.7
   alpha-D-Ribose 1-phosphate <-> alpha-D-Ribose 5-phosphate  (cytosol)
   Genes: ERR2221403.contigs.RAST.CDS.3256
   MetaNetX MNXR103115

20. Phosphoribosylpyrophosphate Synthetase (PRPPS), EC 2.7.6.1
   ATP + alpha-D-Ribose 5-phosphate <-> AMP + H+ + 5-Phospho-alpha-D-ribose 1-diphosphate  (cytosol)
   Genes: ERR2221403.contigs.RAST.CDS.488 or ERR2221403.contigs.RAST.CDS.760
   MetaNetX MNXR103215

21. D-Ribulokinase (RBK_D), EC 2.7.1.47
   ATP + D-ribulose -> ADP + H+ + D-ribulose 5-phosphate(2-)  (cytosol)
   Genes: ERR2221403.contigs.RAST.CDS.3049

22. L-ribulokinase (L-ribulose) (RBK_L1), EC 2.7.1.16
   ATP + L-Ribulose -> ADP + H+ + L-Ribulose 5-phosphate  (cytosol)
   Genes: ERR2221403.contigs.RAST.CDS.3049
   MetaNetX MNXR5448

23. Xylulokinase (XYLK), EC 2.7.1.17
   ATP + D-xylulose -> ADP + H+ + D-xylulose 5-phosphate(2-)  (cytosol)
   Genes: ERR2221403.contigs.RAST.CDS.1834
   KEGG R01639; MetaNetX MNXR105255

24. 2-Deoxy-D-Ribose 1-Phosphate 1, 5-Phosphomutase Ec:5.4.2.7 (r0570)
   2-Deoxy-D-ribose 1-phosphate <-> 2-deoxy-D-ribose 5-phosphate(2-)  (cytosol)
   Genes: ERR2221403.contigs.RAST.CDS.3256
   MetaNetX MNXR4396